Protein translocation > endoplasmic reticulum > co-translational insertion system > SRP (signal recognition particle) complex > component SRP9
Zostera marina, MapMan bin assignment (PLAZA 5.0)

Identifier: 23.3.1.1.3
Parent bin: Protein translocation > endoplasmic reticulum > co-translational insertion system > SRP (signal recognition particle) complex

Genes assigned to this bin (1):
- Zosma06g23920
